Organism: Caldicellulosiruptor changbaiensis. Proteins placed by automatic annotation (unreviewed entries).

Sub-pathway: iminoaspartate from L-aspartate (oxidase route)
Step 1 of 1: L-aspartate oxidase (EC 1.4.3.16). Genes: nadB (ELD05_07435, A0A3T0D6F9)
  L-aspartate + O2 = iminosuccinate + H2O2 [RHEA:25876]

Sub-pathway: quinolinate from iminoaspartate
Step 1 of 1: quinolinate synthase (EC 2.5.1.72). Genes: nadA (ELD05_07440, A0A3T0DA73)
  iminosuccinate + dihydroxyacetone phosphate = quinolinate + phosphate + 2 H2O + H(+) [RHEA:25888]

Sub-pathway: nicotinate D-ribonucleotide from quinolinate
Step 1 of 1: nicotinate-nucleotide diphosphorylase (carboxylating) (EC 2.4.2.19). Genes: nadC (ELD05_07430, A0A3T0D5Y5)
  nicotinate beta-D-ribonucleotide + CO2 + diphosphate = quinolinate + 5-phospho-alpha-D-ribose 1-diphosphate + 2 H(+) [RHEA:12733]

Sub-pathway: deamido-NAD(+) from nicotinate D-ribonucleotide
Step 1 of 1: nicotinate-nucleotide adenylyltransferase (EC 2.7.7.18). Genes: nadD (ELD05_07220, A0A3T0D5X9)
  nicotinate beta-D-ribonucleotide + ATP + H(+) = deamido-NAD(+) + diphosphate [RHEA:22860]

Sub-pathway: NAD(+) from deamido-NAD(+) (L-Gln route)
Step 1 of 1: NAD(+) synthase (glutamine-hydrolyzing) (EC 6.3.5.1). Genes: nadE (ELD05_00605, A0A3T0D3S0)
  deamido-NAD(+) + L-glutamine + ATP + H2O = L-glutamate + AMP + diphosphate + NAD(+) + H(+) [RHEA:24384]

Pathway: NAD(+) biosynthesis (cofactor biosynthesis) in Caldicellulosiruptor changbaiensis.
